One subsystem of fwgem Scytosiphon promiscuus MALE, a genome-scale metabolic model of Scytosiphon promiscuus: 5 reactions and 11 genes.

reaction | equation | compartment | EC | gene rule | PMID
5alpha-cholest-7-en-3beta-ol, NADH:oxygen 5-oxidoreductase | lathosterol + 2 a ferrocytochrome b5 + dioxygen + 2 H+ => 7-dehydrocholesterol + 2 a ferricytochrome b5 + 2 H2O | cytosol | - | (S_promiscuus_M_contig10_1211_1) or (S_promiscuus_M_contig2_4810_1) | -
Cholesterol:NADP+ delta7-oxidoreductase | 7-dehydrocholesterol + NADPH + H+ => cholesterol + NADP+ | cytosol | - | (S_promiscuus_M_contig6_16077_1) or (S_promiscuus_M_contig8_18228_1) | -
C-4 methylsterol oxidase | cycloartanol + 6 a ferrocytochrome b5 + 3 dioxygen + 5 H+ => (3β,9β)-4α-demethyl-4α-carboxy-9,19-cyclolanost-3-ol + 6 a ferricytochrome b5 + 4 H2O | cytosol | - | S_promiscuus_M_contig28_8262_1 | -
RXN-20438 | 4α,14α-dimethyl-cholesta-8-enol + 3 dioxygen + 3 a reduced [NADPH-hemoprotein reductase] => 4α-methyl-cholesta-8,14-dienol + formate + 4 H2O + 3 an oxidized [NADPH-hemoprotein reductase] + H+ | cytosol | - | (S_promiscuus_M_contig9_19111_1) or (S_promiscuus_M_contig45_13662_1 and S_promiscuus_M_contig48_14039_1 and S_promiscuus_M_contig48_14038_1) | -
RXN-20439 | H+ + 4α-methyl-cholesta-8,14-dienol + NADPH => 4α-methyl-5α-cholesta-8-en-3-ol + NADP+ | cytosol | - | (S_promiscuus_M_contig2_4766_1) or (S_promiscuus_M_contig48_14010_1) | -

Genes: S_promiscuus_M_contig10_1211_1, S_promiscuus_M_contig2_4810_1, S_promiscuus_M_contig28_8262_1, S_promiscuus_M_contig9_19111_1, S_promiscuus_M_contig45_13662_1, S_promiscuus_M_contig48_14039_1, S_promiscuus_M_contig48_14038_1, S_promiscuus_M_contig2_4766_1, S_promiscuus_M_contig48_14010_1, S_promiscuus_M_contig6_16077_1, S_promiscuus_M_contig8_18228_1

Subsystem: cholesterol biosynthesis (plants, early side-chain reductase)